NAD(+) biosynthesis in Lactobacillus hominis DSM 23910 = CRBIP 24.179

Class: Cofactor biosynthesis. Proteins placed by automatic annotation (unreviewed entries).

Sub-pathway: nicotinate D-ribonucleotide from nicotinate
Step 1 of 1: nicotinate phosphoribosyltransferase (EC 6.3.4.21). Genes: BN55_02160 (I7LAC1)
  5-phospho-alpha-D-ribose 1-diphosphate + nicotinate + ATP + H2O = nicotinate beta-D-ribonucleotide + ADP + phosphate + diphosphate [RHEA:36163]

Sub-pathway: deamido-NAD(+) from nicotinate D-ribonucleotide
Step 1 of 1: nicotinate-nucleotide adenylyltransferase (EC 2.7.7.18). Genes: nadD (BN55_00375, I7IVP3)
  nicotinate beta-D-ribonucleotide + ATP + H(+) = deamido-NAD(+) + diphosphate [RHEA:22860]

Sub-pathway: NAD(+) from deamido-NAD(+) (ammonia route)
Step 1 of 1: NAD(+) synthase (EC 6.3.1.5). Genes: nadE (BN55_02165, I7KHH3)
  deamido-NAD(+) + NH4(+) + ATP = AMP + diphosphate + NAD(+) + H(+) [RHEA:21188]
